Organism: Beta vulgaris
Source: MapMan bin assignment (PLAZA 5.0)

P-coumaroyl-CoA biosynthesis (9):
EL10Ac3g05075, EL10Ac3g06191, EL10Ac3g06850, EL10Ac4g10356, EL10Ac7g15849, EL10Ac7g16597, EL10Ac8g18275, EL10Ac8g18629, EL10Ac9g21985

Flavonoid biosynthesis (43):
EL10Ac8g20324, EL10Ac1g01671, EL10Ac9g22316, EL10Ac1g00854, EL10As3g23352, EL10Ac2g02640, EL10Ac9g22318, EL10Ac7g17794, EL10Ac8g20327, EL10Ac1g02204, EL10Ac8g20321, EL10Ac1g02209, EL10Ac1g00649, EL10Ac6g13417, EL10Ac1g00851, EL10Ac8g20326, EL10Ac8g19969, EL10Ac8g20317, EL10As2g23250, EL10Ac1g00850, EL10Ac1g02207, EL10Ac4g10040, EL10Ac2g03495, EL10Ac9g22319, EL10Ac8g20313,
EL10Ac1g02215, EL10Ac1g00014, EL10Ac5g12683, EL10Ac3g05089, EL10Ac9g22842, EL10Ac9g22938, EL10Ac6g14660, EL10Ac2g02642, EL10Ac5g11220, EL10Ac1g00853, EL10Ac3g05167, EL10Ac6g14600, EL10Ac5g11117, EL10Ac5g11252, EL10As6g23694, EL10Ac7g18093, EL10Ac6g13365, EL10Ac2g03488

Coumarin biosynthesis (1):
EL10Ac8g20494

MapMan bin: Secondary metabolism > phenolics
Identifier: 9.2
Parent bin: Secondary metabolism
Child terms with annotated genes: Secondary metabolism > phenolics > p-coumaroyl-CoA biosynthesis (9); Secondary metabolism > phenolics > flavonoid biosynthesis (43); Secondary metabolism > phenolics > coumarin biosynthesis (1)
